Pathway: Carbapenem biosynthesis - Neurospora tetrasperma
KEGG pathway nte00332
Organism: Neurospora tetrasperma (Eukaryotes > Fungi > Ascomycetes > Sordariomycetes)
Projected from a reference pathway through KEGG orthologs, so not all of it need apply to this organism.
Class: Metabolism > Biosynthesis of other secondary metabolites

Reactions
* L-Glutamate => L-Glutamyl 5-phosphate. ATP + L-Glutamate <=> ADP + L-Glutamyl 5-phosphate (R00239, EC 2.7.2.11). Catalysed by glutamate 5-kinase: NEUTE1DRAFT_146323 (NEUTE1DRAFT146323).
* L-Glutamyl 5-phosphate => L-Glutamate 5-semialdehyde. L-Glutamate 5-semialdehyde + Orthophosphate + NADP+ <=> L-Glutamyl 5-phosphate + NADPH + H+ (R03313, EC 1.2.1.41). Catalysed by glutamate-5-semialdehyde dehydrogenase: NEUTE1DRAFT_115827 (NEUTE1DRAFT115827).
